Aminosugar metabolism in Clostridium paraputrificum ERR1022469
Subsystem of AGORA2 Clostridium paraputrificum ERR1022469, a genome-scale metabolic model of Clostridium paraputrificum ERR1022469, version 2.01. It holds 18 reactions and 46 genes.

1. Hexosaminidase (AHEXASE3), EC 3.2.1.52
   N,N-diacetylchitobiose + H2O <=> 2 N-acetyl-D-glucosamine  (cytosol)
   Genes: ERR1022469.contigs.RAST.CDS.6855 or ERR1022469.contigs.RAST.CDS.1893 or ERR1022469.contigs.RAST.CDS.2843 or ERR1022469.contigs.RAST.CDS.3756 or ERR1022469.contigs.RAST.CDS.5323 or ERR1022469.contigs.RAST.CDS.4882

2. N-Acetylglucosamine Kinase (ACGAMK), EC 2.7.1.59
   N-acetyl-D-glucosamine + ATP => N-acetyl-D-glucosamine 6-phosphate(2-) + ADP + H+  (cytosol)

3. N-Acetylglucosamine-6-Phosphate Deacetylase (AGDC), EC 3.5.1.25
   N-acetyl-D-glucosamine 6-phosphate(2-) + H2O => Acetate + D-Glucosamine 6-phosphate  (cytosol)
   Genes: ERR1022469.contigs.RAST.CDS.480 or ERR1022469.contigs.RAST.CDS.1871 or ERR1022469.contigs.RAST.CDS.3069 or ERR1022469.contigs.RAST.CDS.7176

4. Glucosamine-6-Phosphate Deaminase (G6PDA), EC 3.5.99.6
   D-Glucosamine 6-phosphate + H2O => D-Fructose 6-phosphate + Ammonium  (cytosol)
   Genes: ERR1022469.contigs.RAST.CDS.3956 or ERR1022469.contigs.RAST.CDS.1127

5. Glutamine-Fructose-6-Phosphate Transaminase (GF6PTA), EC 2.6.1.16
   D-Fructose 6-phosphate + L-glutamine => D-Glucosamine 6-phosphate + L-glutamate  (cytosol)
   Genes: ERR1022469.contigs.RAST.CDS.1257 or ERR1022469.contigs.RAST.CDS.5973

6. N-acetylmannosamine 6-phosphate epimerase (AMANAPEr), EC 5.1.3.9
   N-acetyl-D-mannosamine 6-phosphate(2-) <=> N-acetyl-D-glucosamine 6-phosphate(2-)  (cytosol)
   Genes: ERR1022469.contigs.RAST.CDS.1251 or ERR1022469.contigs.RAST.CDS.1628 or ERR1022469.contigs.RAST.CDS.205 or ERR1022469.contigs.RAST.CDS.1403

7. CDPglucose 4,6-hydro-lyase (CDPGHL), EC 4.2.1.45
   CDPglucose => CDP-4-dehydro-6-deoxy-D-glucose + H2O  (cytosol)
   Genes: ERR1022469.contigs.RAST.CDS.6480

8. UDP-N-Acetylglucosamine Diphosphorylase (UAGDP), EC 2.7.7.23
   N-Acetyl-D-glucosamine 1-phosphate + H+ + UTP => Diphosphate + UDP-N-acetyl-alpha-D-glucosamine(2-)  (cytosol)
   Genes: (ERR1022469.contigs.RAST.CDS.3217 or ERR1022469.contigs.RAST.CDS.3429) and (ERR1022469.contigs.RAST.CDS.3217 or ERR1022469.contigs.RAST.CDS.3429)

9. UDP-N-acetylglucosamine 2-epimerase (UAG2E), EC 5.1.3.14
   UDP-N-acetyl-alpha-D-glucosamine(2-) <=> UDP-N-acetyl-D-mannosamine  (cytosol)
   Genes: ERR1022469.contigs.RAST.CDS.381 or ERR1022469.contigs.RAST.CDS.1534 or ERR1022469.contigs.RAST.CDS.6337

10. beta-1,4-N-acetylmannosaminyltransferase (UACMAMAT), EC 2.4.1.187
   UDP-N-acetyl-D-mannosamine + Undecaprenyl diphospho N-acetyl-glucosamine <=> N-Acetyl-beta-D-mannosaminyl-1,4-N-acetyl-D- glucosaminyldiphosphoundecaprenol + H+ + UDP  (cytosol)
   Genes: ERR1022469.contigs.RAST.CDS.2670 or ERR1022469.contigs.RAST.CDS.2363 or ERR1022469.contigs.RAST.CDS.4686

11. UDP-N-acetyl-D-glucosamine 2-epimerase (Hydrolysis) (UAG2EMA), EC 3.2.1.183, 5.1.3.14, 5.1.3.7
   H2O + UDP-N-acetyl-alpha-D-glucosamine(2-) <=> N-acetyl-D-mannosamine + H+ + UDP  (cytosol)
   Genes: ERR1022469.contigs.RAST.CDS.1534 or ERR1022469.contigs.RAST.CDS.381 or ERR1022469.contigs.RAST.CDS.6337

12. N-acetylneuraminate synthase (ACNAMS), EC 2.5.1.56, 4.1.3.19
   N-acetyl-D-mannosamine + H2O + Phosphoenolpyruvate => N-acetylneuraminate + phosphate  (cytosol)
   Genes: ERR1022469.contigs.RAST.CDS.6338

13. N-Acetylneuraminate lyase (ACNML), EC 4.1.3.3
   N-acetylneuraminate => N-acetyl-D-mannosamine + Pyruvate  (cytosol)
   Genes: ERR1022469.contigs.RAST.CDS.204

14. N-Acetyl-D-Mannosamine Kinase (AMANK), EC 2.7.1.60
   N-acetyl-D-mannosamine + ATP => N-acetyl-D-mannosamine 6-phosphate(2-) + ADP + H+  (cytosol)
   Genes: ERR1022469.contigs.RAST.CDS.201 or ERR1022469.contigs.RAST.CDS.2796 or ERR1022469.contigs.RAST.CDS.5121

15. CMP Sialic Acid Synthase (CMPSAS), EC 2.7.7.43
   N-acetylneuraminate + CTP => CMP-N-acetyl-beta-neuraminate(2-) + Diphosphate  (cytosol)
   Genes: ERR1022469.contigs.RAST.CDS.2481 or ERR1022469.contigs.RAST.CDS.6336

16. UDP-N-Acetylglucosamine 4-Epimerase (UAG4E), EC 5.1.3.7
   UDP-N-acetyl-alpha-D-glucosamine(2-) <=> UDP-N-acetyl-D-galactosamine(2-)  (cytosol)
   Genes: ERR1022469.contigs.RAST.CDS.4635 or ERR1022469.contigs.RAST.CDS.881 or ERR1022469.contigs.RAST.CDS.914 or ERR1022469.contigs.RAST.CDS.390 or ERR1022469.contigs.RAST.CDS.6343 or ERR1022469.contigs.RAST.CDS.6691

17. UDP-N-acetylglucosamine 1-carboxyvinyltransferase (EC 2.5.1.7) (UAGCVT_r)
   Phosphoenolpyruvate + UDP-N-acetyl-alpha-D-glucosamine(2-) <=> phosphate + UDP-N-acetyl-3-O-(1-carboxyvinyl)-D-glucosamine  (cytosol)
   Genes: ERR1022469.contigs.RAST.CDS.4985 or ERR1022469.contigs.RAST.CDS.1546 or ERR1022469.contigs.RAST.CDS.6566 or ERR1022469.contigs.RAST.CDS.2137

18. UDPgalactopyranose mutase (UDPGALM), EC 5.4.99.9
   UDP-D-galactose(2-) => UDP-D-galacto-1,4-furanose  (cytosol)
   Genes: ERR1022469.contigs.RAST.CDS.888 or ERR1022469.contigs.RAST.CDS.913